# Terpenoid backbone biosynthesis - Nannospalax galili (Upper Galilee mountains blind mole rat)
KEGG pathway ngi00900
Organism: Nannospalax galili (Upper Galilee mountains blind mole rat) (Eukaryotes > Animals > Mammals > Rodents)
Genes are placed on KEGG's reference pathway by orthology. The organism may not use every step.
Class: Metabolism > Metabolism of terpenoids and polyketides

Terpenoids, also known as isoprenoids, are a large class of natural products consisting of isoprene (C5) units. There are two biosynthetic pathways, the mevalonate pathway and the non-mevalonate pathway or the MEP/DOXP pathway, for the terpenoid building blocks: isopentenyl diphosphate (IPP) and dimethylallyl diphosphate (DMAPP). The action of prenyltransferases then generates higher-order building blocks: geranyl diphosphate (GPP), farsenyl diphosphate (FPP), and geranylgeranyl diphosphate (GGPP), which are the precursors of monoterpenoids (C10), sesquiterpenoids (C15), and diterpenoids (C20), respectively. Condensation of these building blocks gives rise to the precursors of sterols (C30) and carotenoids (C40). The MEP/DOXP pathway is absent in higher animals and fungi, but in green plants the MEP/DOXP and mevalonate pathways co-exist in separate cellular compartments. The MEP/DOXP pathway, operating in the plastids, is responsible for the formation of essential oil monoterpenes and linalyl acetate, some sesquiterpenes, diterpenes, and carotenoids and phytol. The mevalonate pathway, operating in the cytosol, gives rise to triterpenes, sterols, and most sesquiterpenes.

## C5 isoprenoid biosynthesis, mevalonate pathway (module M00095, complete in this genome)
Step 1: Acetyl-CoA <=> Acetoacetyl-CoA. 2 Acetyl-CoA <=> CoA + Acetoacetyl-CoA (R00238, EC 2.3.1.9). Catalysed by acetyl-CoA C-acetyltransferase: Acat1 (103731333), 103734796, 103734798.
Step 2: Acetoacetyl-CoA + Acetyl-CoA => (S)-3-Hydroxy-3-methylglutaryl-CoA. (S)-3-Hydroxy-3-methylglutaryl-CoA + CoA <=> Acetyl-CoA + H2O + Acetoacetyl-CoA (R01978, EC 2.3.3.10). Catalysed by hydroxymethylglutaryl-CoA synthase: Hmgcs2 (103732003), Hmgcs1 (103741353).
Step 3: (S)-3-Hydroxy-3-methylglutaryl-CoA => (R)-Mevalonate. (R)-Mevalonate + CoA + 2 NADP+ <=> (S)-3-Hydroxy-3-methylglutaryl-CoA + 2 NADPH + 2 H+ (R02082, EC 1.1.1.34). Catalysed by hydroxymethylglutaryl-CoA reductase (NADPH): Hmgcr (103731354).
Step 4: (R)-Mevalonate => (R)-5-Phosphomevalonate. ATP + (R)-Mevalonate <=> ADP + (R)-5-Phosphomevalonate (R02245, EC 2.7.1.36). Catalysed by mevalonate kinase: Mvk (103746701).
Step 5: (R)-5-Phosphomevalonate => (R)-5-Diphosphomevalonate. ATP + (R)-5-Phosphomevalonate <=> ADP + (R)-5-Diphosphomevalonate (R03245, EC 2.7.4.2). Catalysed by phosphomevalonate kinase: Pmvk (103751309).
Step 6: (R)-5-Diphosphomevalonate => Isopentenyl diphosphate. ATP + (R)-5-Diphosphomevalonate <=> ADP + Orthophosphate + Isopentenyl diphosphate + CO2 (R01121, EC 4.1.1.33). Catalysed by diphosphomevalonate decarboxylase: Mvd (103740012).
Step 7: Isopentenyl diphosphate <=> Dimethylallyl diphosphate (R01123, EC 5.3.3.2). Catalysed by isopentenyl-diphosphate Delta-isomerase: 103740667, Idi1 (103740668), 103749437.

## C10-C20 isoprenoid biosynthesis, non-plant eukaryotes (module M00367, complete in this genome)
Step 1: Dimethylallyl diphosphate + Isopentenyl diphosphate => Geranyl diphosphate. Dimethylallyl diphosphate + Isopentenyl diphosphate <=> Diphosphate + Geranyl diphosphate (R01658, EC 2.5.1.1). Catalysed by farnesyl diphosphate synthase: Fdps (103750841); geranylgeranyl diphosphate synthase, type III: Ggps1 (103745123).
Step 2: Geranyl diphosphate + Isopentenyl diphosphate => trans,trans-Farnesyl diphosphate. Geranyl diphosphate + Isopentenyl diphosphate <=> Diphosphate + trans,trans-Farnesyl diphosphate (R02003, EC 2.5.1.10). Catalysed by farnesyl diphosphate synthase: Fdps; geranylgeranyl diphosphate synthase, type III: Ggps1.
Step 3: trans,trans-Farnesyl diphosphate + Isopentenyl diphosphate => Geranylgeranyl diphosphate. trans,trans-Farnesyl diphosphate + Isopentenyl diphosphate <=> Diphosphate + Geranylgeranyl diphosphate (R02061, EC 2.5.1.29). Catalysed by geranylgeranyl diphosphate synthase, type III: Ggps1.

## Further reactions
trans,trans-Farnesyl diphosphate => ditrans,polycis-Polyprenyl diphosphate. trans,trans-Farnesyl diphosphate + n Isopentenyl diphosphate <=> ditrans,polycis-Polyprenyl diphosphate + n Diphosphate (R05556, EC 2.5.1.87). Catalysed by ditrans,polycis-polyprenyl diphosphate synthase: Dhdds (103737115); dehydrodolichyl diphosphate syntase complex subunit NUS1: Nus1 (103736296).
trans,trans-Farnesyl diphosphate => all-trans-Decaprenyl diphosphate. trans,trans-Farnesyl diphosphate + 7 Isopentenyl diphosphate <=> all-trans-Decaprenyl diphosphate + 7 Diphosphate (R09249, EC 2.5.1.91). Catalysed by decaprenyl-diphosphate synthase subunit 1: Pdss1 (103733000); decaprenyl-diphosphate synthase subunit 2: Pdss2 (103747766).
trans,trans-Farnesyl diphosphate => S-Farnesyl protein. trans,trans-Farnesyl diphosphate + Protein-cysteine <=> S-Farnesyl protein + Diphosphate (R09844, EC 2.5.1.58). Catalysed by protein farnesyltransferase subunit beta: Fntb (103749278).
S-Farnesyl protein => Protein C-terminal S-farnesyl-L-cysteine. S-Farnesyl protein + H2O <=> Protein C-terminal S-farnesyl-L-cysteine + Peptide (R09845, EC 3.4.24.84). Catalysed by STE24 endopeptidase: Zmpste24 (103735142); intramembrane prenyl-peptidase: Rce1 (103725567).
Protein C-terminal S-farnesyl-L-cysteine => Protein C-terminal S-farnesyl-L-cysteine methyl ester. S-Adenosyl-L-methionine + Protein C-terminal S-farnesyl-L-cysteine <=> S-Adenosyl-L-homocysteine + Protein C-terminal S-farnesyl-L-cysteine methyl ester (R04496, EC 2.1.1.100). Catalysed by protein-S-isoprenylcysteine O-methyltransferase: Icmt (103725122).
Farnesylcysteine => 2-trans,6-trans-Farnesal. Farnesylcysteine + Oxygen + H2O <=> 2-trans,6-trans-Farnesal + L-Cysteine + Hydrogen peroxide (R09562, EC 1.8.3.5, 1.8.3.6). Catalysed by prenylcysteine oxidase / farnesylcysteine lyase: Pcyox1 (103725906), Pcyox1l (103738090).

## Modules complete in this genome
C10-C20 isoprenoid biosynthesis, non-plant eukaryotes (M00367)
C5 isoprenoid biosynthesis, mevalonate pathway (M00095)
